A KEGG organism pathway
Organism: Moorena producens (Prokaryotes > Bacteria > Cyanobacteriota > Moorena)
Genes are placed on KEGG's reference pathway by orthology. The organism may not use every step.

Reaction sequence 1 (genes listed for only part of it)
1) D-Ribulose 1,5-bisphosphate => 2-Phosphoglycolate + 3-Phospho-D-glycerate. D-Ribulose 1,5-bisphosphate + Oxygen <=> 3-Phospho-D-glycerate + 2-Phosphoglycolate (R03140, EC 4.1.1.39). Catalysed by ribulose-bisphosphate carboxylase large chain: BJP34_26555; ribulose-bisphosphate carboxylase small chain: BJP34_26565.
2) 2-Phosphoglycolate => Glycolate. 2-Phosphoglycolate + H2O <=> Glycolate + Orthophosphate (R01334, EC 3.1.3.18). Catalysed by phosphoglycolate phosphatase: BJP34_22385, BJP34_08780, BJP34_26750.
3) Glycolate + Oxygen <=> Glyoxylate + Hydrogen peroxide (R00475, EC 1.1.3.15). Catalysed by glycolate dehydrogenase FAD-linked subunit: BJP34_22090; glycolate dehydrogenase FAD-binding subunit: BJP34_26210; glycolate dehydrogenase iron-sulfur subunit: BJP34_26200.
4) Hydrogen peroxide => Oxygen. Reaction R00009. No gene is listed for this step.
5) From the product of step 3: Glyoxylate + L-Glutamate => 2-Oxoglutarate + Glycine. Glycine + 2-Oxoglutarate <=> Glyoxylate + L-Glutamate (R00372, EC 2.6.1.44). Catalysed by alanine-glyoxylate transaminase / serine-glyoxylate transaminase / serine-pyruvate transaminase: BJP34_21215.
* Alternative to step 5: Glyoxylate => Glycine. L-Alanine + Glyoxylate <=> Pyruvate + Glycine (R00369, EC 2.6.1.44). Catalysed by alanine-glyoxylate transaminase / serine-glyoxylate transaminase / serine-pyruvate transaminase: BJP34_21215.
6) Glycine => L-Serine. 5,10-Methylenetetrahydrofolate + Glycine + H2O <=> Tetrahydrofolate + L-Serine (R00945, EC 2.1.2.1). Catalysed by glycine hydroxymethyltransferase: glyA (BJP34_31645).
7) L-Serine + Glyoxylate <=> Hydroxypyruvate + Glycine (R00588, EC 2.6.1.45). Catalysed by alanine-glyoxylate transaminase / serine-glyoxylate transaminase / serine-pyruvate transaminase: BJP34_21215.
8) Hydroxypyruvate => D-Glycerate. D-Glycerate + NAD+ <=> Hydroxypyruvate + NADH + H+ (R01388, EC 1.1.1.26). Catalysed by glyoxylate reductase: BJP34_02670.
9) D-Glycerate => 3-Phospho-D-glycerate. ATP + D-Glycerate <=> ADP + 3-Phospho-D-glycerate (R01514, EC 2.7.1.31). Catalysed by D-glycerate 3-kinase: BJP34_33280.
10) From the product of step 7: Glycine => Ammonia. Glycine + Tetrahydrofolate + NAD+ <=> 5,10-Methylenetetrahydrofolate + Ammonia + CO2 + NADH + H+ (R01221, EC 1.4.1.27). Catalysed by glycine cleavage system P protein (glycine dehydrogenase): BJP34_32425; dihydrolipoyl dehydrogenase: BJP34_20940; glycine cleavage system T protein (aminomethyltransferase): BJP34_09330; glycine cleavage system H protein: BJP34_32435.

Reaction sequence 2 (genes listed for only part of it)
1) Acetyl-CoA + Oxaloacetate <=> Citrate. Citrate + CoA <=> Acetyl-CoA + H2O + Oxaloacetate (R00351, EC 2.3.3.1). Catalysed by citrate synthase: BJP34_28970.
2) Citrate <=> cis-Aconitate. Citrate <=> cis-Aconitate + H2O (R01325, EC 4.2.1.3). Catalysed by aconitate hydratase 2 / 2-methylisocitrate dehydratase: BJP34_14295.
3) cis-Aconitate <=> Isocitrate. Isocitrate <=> cis-Aconitate + H2O (R01900, EC 4.2.1.3). Catalysed by aconitate hydratase 2 / 2-methylisocitrate dehydratase: BJP34_14295.
4) Isocitrate => Glyoxylate. Reaction R00479. No gene is listed for this step.
5) Acetyl-CoA + Glyoxylate => (S)-Malate. Reaction R00472 or R00473 then R10612. No gene is listed for this step.
6) (S)-Malate <=> Oxaloacetate. (S)-Malate + NAD+ <=> Oxaloacetate + NADH + H+ (R00342, EC 1.1.1.37). Catalysed by malate dehydrogenase: BJP34_06010.

Further reactions
* Oxalate => Oxalyl-CoA. ATP + Oxalate + CoA <=> AMP + Diphosphate + Oxalyl-CoA (R01558, EC 6.2.1.8). Catalysed by oxalate---CoA ligase: BJP34_13595.
* Glycolate => Glyoxylate. Glycolate + Acceptor <=> Glyoxylate + Reduced acceptor (R00476, EC 1.1.99.14). Catalysed by glycolate dehydrogenase FAD-linked subunit: BJP34_22090; glycolate dehydrogenase FAD-binding subunit: BJP34_26210; glycolate dehydrogenase iron-sulfur subunit: BJP34_26200.
* Glycolate <=> Glyoxylate. Glycolate + NAD+ <=> Glyoxylate + NADH + H+ (R00717, EC 1.1.1.26). Catalysed by glyoxylate reductase: BJP34_02670.
* L-Glutamate => L-Glutamine. ATP + L-Glutamate + Ammonia <=> ADP + Orthophosphate + L-Glutamine (R00253, EC 6.3.1.2). Catalysed by glutamine synthetase: BJP34_21485, BJP34_33910.
* L-Glutamine + 2-Oxoglutarate => L-Glutamate. 2 L-Glutamate + 2 Oxidized ferredoxin <=> L-Glutamine + 2-Oxoglutarate + 2 Reduced ferredoxin + 2 H+ (R00021, EC 1.4.7.1). Catalysed by glutamate synthase (ferredoxin): BJP34_31320.
* Acetate => Acetyl-CoA. ATP + Acetate + CoA <=> AMP + Diphosphate + Acetyl-CoA (R00235, EC 6.2.1.1). Catalysed by acetyl-CoA synthetase: BJP34_00285.
* 4-Hydroxy-2-oxoglutarate <=> Pyruvate + Glyoxylate (R00470, EC 4.1.3.42). Catalysed by 2-dehydro-3-deoxyphosphogluconate aldolase / (4S)-4-hydroxy-2-oxoglutarate aldolase: BJP34_29945.
* N-Formylderivatives => Formate. L-Formylkynurenine + H2O <=> Formate + L-Kynurenine (R01959, EC 3.5.1.9). Catalysed by arylformamidase: BJP34_29260.

This pathway is Glyoxylate and dicarboxylate metabolism - Moorena producens.
KEGG pathway mpro00630
Class: Metabolism > Carbohydrate metabolism

Modules complete in this genome
* Glycine cleavage system (M00621)
